One subsystem of 8128 (GEMsforTrophicLevels), a genome-scale metabolic model of Oreochromis niloticus: 84 reactions and 141 genes.

- NADP+ + retinol → H+ + NADPH + retinal in the endoplasmic reticulum. NADP-Retinol Dehydrogenase (EC 1.1.1.300), encoded by dhrs3b or LOC100711195 or dhrs9 or LOC100692598 or rdh10a or si:dkey-73n8.3 or zgc:109982 or rdh12.
- H2O + NAD+ + retinal → 2 H+ + NADH + retinoate in the endoplasmic reticulum. Retinal:NAD+ Oxidoreductase (EC 1.2.1.36), encoded by aldh1a2 or LOC100710237.
- H+ + NADPH + O2 + retinoate → 18-hydroxy-all-trans-retinoate + H2O + NADP+ in the endoplasmic reticulum. HMR_6658 (EC 1.14.14.1), encoded by cyp19a1a or ENSONIG00000001039 or LOC100703674 or LOC100711688 or LOC100711960 or LOC100712228 or ENSONIG00000003231 or LOC100700506 or cyp19a1b or ENSONIG00000016189 or cyp2u1 or ENSONIG00000034059 or cyp1b1 or LOC109196802 or LOC100702245 or LOC100700772 or LOC100712495 or cyp1a. PMID 12091498, 10823918.
- 9-cis-retinoate ⇌ retinoate in the endoplasmic reticulum. HMR_6660, no gene assigned. PMID 9647871.
- 13-cis-retinoate ⇌ retinoate in the endoplasmic reticulum. HMR_6662, no gene assigned. PMID 9647871.
- 13-cis-retinal + H2O + NAD+ ⇌ 2 H+ + NADH + retinoate in the endoplasmic reticulum. HMR_6674 (EC 1.2.1.36), encoded by aldh1a2 or LOC100710237. PMID 10559215.
- H+ + NADPH + O2 + retinoate → 4-hydroxy-all-trans-retinoate + H2O + NADP+ in the endoplasmic reticulum. HMR_6701 (EC 1.14.-.-), encoded by cyp26a1.
- 4-hydroxy-all-trans-retinoate + H+ + NADPH + O2 → 4-oxo-all-trans-retinoate + 2 H2O + NADP+ in the endoplasmic reticulum. HMR_6703 (EC 1.14.-.-), encoded by cyp26b1.
- 4-hydroxy-all-trans-retinoate + UDP-glucuronate → H+ + rac-4-hydroxy-4-O-(beta-D-glucuronide)-all-trans-retinoate + UDP in the endoplasmic reticulum. HMR_6705 (EC 2.4.1.17), encoded by LOC100534482 or ENSONIG00000004624 or ENSONIG00000010731 or ENSONIG00000010735 or ENSONIG00000015663 or ENSONIG00000020570 or LOC100707235 or LOC100699344 or ENSONIG00000021087 or LOC109196241 or ENSONIG00000027491 or ENSONIG00000027852 or LOC100708034 or ENSONIG00000029855 or ENSONIG00000030092 or LOC100708305 or ENSONIG00000033191 or LOC102077549 or LOC112841630 or ENSONIG00000034086 or LOC112841656 or LOC109204527 or ENSONIG00000037642 or ENSONIG00000037955 or ENSONIG00000038341 or ENSONIG00000038601 or ENSONIG00000040042 or LOC109204569 or LOC102077353 or ENSONIG00000040648 or ENSONIG00000042403 or LOC106098479.
- retinoate + UDP-glucuronate → retinoyl-glucuronide + UDP in the endoplasmic reticulum. HMR_8713 (EC 2.4.1.17), encoded by LOC100534482 or ENSONIG00000004624 or ENSONIG00000010731 or ENSONIG00000010735 or ENSONIG00000015663 or ENSONIG00000020570 or LOC100707235 or LOC100699344 or ENSONIG00000021087 or LOC109196241 or ENSONIG00000027491 or ENSONIG00000027852 or LOC100708034 or ENSONIG00000029855 or ENSONIG00000030092 or LOC100708305 or ENSONIG00000033191 or LOC102077549 or LOC112841630 or ENSONIG00000034086 or LOC112841656 or LOC109204527 or ENSONIG00000037642 or ENSONIG00000037955 or ENSONIG00000038341 or ENSONIG00000038601 or ENSONIG00000040042 or LOC109204569 or LOC102077353 or ENSONIG00000040648 or ENSONIG00000042403 or LOC106098479.
- H+ + NADPH + O2 + retinal → 4-OH-retinal + H2O + NADP+ in the endoplasmic reticulum. HMR_6649 (EC 1.14.14.1), encoded by cyp1a. PMID 9647871.
- retinal → 9-cis-retinal in the endoplasmic reticulum. HMR_6650, encoded by ENSONIG00000010410 or LOC100700053. PMID 9647871.
- 9-cis-retinal + H2O + NAD+ ⇌ 9-cis-retinoate + 2 H+ + NADH in the endoplasmic reticulum. HMR_6652 (EC 1.2.1.36), encoded by aldh1a2 or LOC100710237. PMID 11007799, 11279029, 10559215.
- 9-cis-retinoate + NADPH + O2 → 4-oxo-9-cis-retinoate + H+ + H2O + NADP+ in the endoplasmic reticulum. HMR_6665 (EC 1.14.-.-), encoded by cyp26b1. PMID 12091498, 10823918.
- 4-oxo-9-cis-retinoate + UDP-glucuronate → 4-oxo-9-cis-retinoyl-beta-glucuronide + UDP in the endoplasmic reticulum. HMR_6669 (EC 2.4.1.17), encoded by LOC100534482 or ENSONIG00000004624 or ENSONIG00000010731 or ENSONIG00000010735 or ENSONIG00000015663 or ENSONIG00000020570 or LOC100707235 or LOC100699344 or ENSONIG00000021087 or LOC109196241 or ENSONIG00000027491 or ENSONIG00000027852 or LOC100708034 or ENSONIG00000029855 or ENSONIG00000030092 or LOC100708305 or ENSONIG00000033191 or LOC102077549 or LOC112841630 or ENSONIG00000034086 or LOC112841656 or LOC109204527 or ENSONIG00000037642 or ENSONIG00000037955 or ENSONIG00000038341 or ENSONIG00000038601 or ENSONIG00000040042 or LOC109204569 or LOC102077353 or ENSONIG00000040648 or ENSONIG00000042403 or LOC106098479. PMID 8295481.
- 9-cis-retinoate + UDP-glucuronate → 9-cis-retinoyl-beta-D-glucuronide + UDP in the endoplasmic reticulum. HMR_6667 (EC 2.4.1.17), encoded by LOC100534482 or ENSONIG00000004624 or ENSONIG00000010731 or ENSONIG00000010735 or ENSONIG00000015663 or ENSONIG00000020570 or LOC100707235 or LOC100699344 or ENSONIG00000021087 or LOC109196241 or ENSONIG00000027491 or ENSONIG00000027852 or LOC100708034 or ENSONIG00000029855 or ENSONIG00000030092 or LOC100708305 or ENSONIG00000033191 or LOC102077549 or LOC112841630 or ENSONIG00000034086 or LOC112841656 or LOC109204527 or ENSONIG00000037642 or ENSONIG00000037955 or ENSONIG00000038341 or ENSONIG00000038601 or ENSONIG00000040042 or LOC109204569 or LOC102077353 or ENSONIG00000040648 or ENSONIG00000042403 or LOC106098479. PMID 8295481.
- 9-cis-retinal + H+ + NADPH + O2 → 4-OH-9-cis-retinal + H2O + NADP+ in the endoplasmic reticulum. HMR_6654 (EC 1.14.14.1), encoded by cyp1a. PMID 9647871.
- 4-OH-9-cis-retinal + H+ + NADPH + O2 → 4-oxo-9-cis-retinal + 2 H2O + NADP+ in the endoplasmic reticulum. HMR_6656 (EC 1.14.14.1), encoded by cyp1a.
- 13-cis-retinal ⇌ retinal in the endoplasmic reticulum. HMR_6673, no gene assigned. PMID 9647871.
- NAD+ + retinol → H+ + NADH + retinal in the endoplasmic reticulum. Alcohol Dehydrogenase (EC 1.1.1.1, 1.1.1.105), encoded by adhfe1 or LOC100706008 or LOC100706426 or rdh5 or ENSONIG00000019487.
- H+ + NADPH + O2 + retinol → 4-hydroxyvitamin A1 + H2O + NADP+ in the endoplasmic reticulum. HMR_6642 (EC 1.14.-.-), encoded by cyp26b1. PMID 9581846.
- 9-cis-retinal + H+ + NADH ⇌ 9-cis-retinol + NAD+ in the cytosol. HMR_6644 (EC 1.1.1.105), encoded by ENSONIG00000001575 or LOC100706426 or rdh5 or zgc:101858 or LOC100693385 or rlbp1b or ENSONIG00000027956 or LOC100701151.
- 9-cis-retinal + H+ + NADPH + O2 → 4-OH-9-cis-retinal + H2O + NADP+ in the cytosol. HMR_6653 (EC 1.14.14.1), encoded by cyp1a. PMID 9647871.
- 4-OH-9-cis-retinal + H+ + NADPH + O2 → 4-oxo-9-cis-retinal + 2 H2O + NADP+ in the cytosol. HMR_6655 (EC 1.14.14.1), encoded by cyp1a.
- 9,13-cis-retinoate ⇌ 9-cis-retinoate in the cytosol. HMR_6663 (EC 5.-.-.-), no gene assigned. PMID 9380738.
- 9-cis-retinoate ⇌ retinoate in the cytosol. HMR_6659, no gene assigned. PMID 9647871.
- H+ + NADPH + O2 + retinoate → 18-hydroxy-all-trans-retinoate + H2O + NADP+ in the cytosol. HMR_6657 (EC 1.14.14.1), encoded by cyp19a1a or ENSONIG00000001039 or LOC100703674 or LOC100711688 or LOC100711960 or LOC100712228 or ENSONIG00000003231 or LOC100700506 or cyp19a1b or ENSONIG00000016189 or cyp2u1 or ENSONIG00000034059 or cyp1b1 or LOC109196802 or LOC100702245 or LOC100700772 or LOC100712495 or cyp1a. PMID 12091498, 10823918.
- H+ + NADPH + O2 + retinoate → 4-hydroxy-all-trans-retinoate + H2O + NADP+ in the cytosol. HMR_6700 (EC 1.14.-.-), encoded by cyp26a1.
- 4-hydroxy-all-trans-retinoate + H+ + NADPH + O2 → 4-oxo-all-trans-retinoate + 2 H2O + NADP+ in the cytosol. HMR_6702 (EC 1.14.-.-), encoded by cyp26b1.
- 4-hydroxy-all-trans-retinoate + UDP-glucuronate → H+ + rac-4-hydroxy-4-O-(beta-D-glucuronide)-all-trans-retinoate + UDP in the cytosol. HMR_6704 (EC 2.4.1.17), encoded by LOC100534482 or ENSONIG00000004624 or ENSONIG00000010731 or ENSONIG00000010735 or ENSONIG00000015663 or ENSONIG00000020570 or LOC100707235 or LOC100699344 or ENSONIG00000021087 or LOC109196241 or ENSONIG00000027491 or ENSONIG00000027852 or LOC100708034 or ENSONIG00000029855 or ENSONIG00000030092 or LOC100708305 or ENSONIG00000033191 or LOC102077549 or LOC112841630 or ENSONIG00000034086 or LOC112841656 or LOC109204527 or ENSONIG00000037642 or ENSONIG00000037955 or ENSONIG00000038341 or ENSONIG00000038601 or ENSONIG00000040042 or LOC109204569 or LOC102077353 or ENSONIG00000040648 or ENSONIG00000042403 or LOC106098479.
- 2 H+ + NADPH + retinoate ⇌ H2O + NADP+ + retinal in the cytosol. HMR_8698, no gene assigned.
- H2O + NAD+ + retinal → 2 H+ + NADH + retinoate in the cytosol. HMR_6646 (EC 1.2.1.36), encoded by aldh1a2 or LOC100710237.
- O2 + 2 retinoate → 2 4-oxo-13-cis-retinoate in the cytosol. HMR_8703, no gene assigned.
- 13-cis-oxo-retinoate ⇌ 4-oxo-13-cis-retinoate in the cytosol. HMR_8704, no gene assigned.
- ATP + CoA + retinoate → AMP + PPi + retinoyl-CoA in the cytosol. HMR_8712, no gene assigned.
- H+ + NADPH + O2 + retinal → 4-OH-retinal + H2O + NADP+ in the cytosol. HMR_6648 (EC 1.14.14.1), encoded by cyp1a. PMID 9647871.
- retinal → 11-cis-retinal in the cytosol. HMR_6651, encoded by ENSONIG00000010410 or LOC100700053.
- 11-cis-retinal + H+ + NADH ⇌ 11-cis-retinol + NAD+ in the cytosol. HMR_6638 (EC 1.1.1.105), encoded by ENSONIG00000001575 or LOC100706426 or rdh5 or zgc:101858 or LOC100693385 or rlbp1b or ENSONIG00000027956 or LOC100701151.
- 11-cis-retinol + PC-LD pool → 1-lysolecithin pool + retinyl-ester in the cytosol. HMR_6639 (EC 2.3.1.135, 2.3.1.75), encoded by dgat1a or LOC100691118 or lrata or ENSONIG00000010410 or dgat2 or LOC100700053.
- H2O + retinyl-ester → H+ + retinol + fatty acid pool in the cytosol. HMR_6636 (EC 3.1.1.1, 3.1.1.3), encoded by nlgn2b or tg or lpl2a or nlgn3b or lipca or dagla or lipib or ces3 or lipeb or pnpla3 or LOC102080527 or lipea or lipg or LOC100710741 or LOC109202895 or pnpla2 or LOC100697369 or LOC100697903 or si:ch211-71n6.4 or rbp4 or daglb or LOC106097882 or LOC109199077 or ENSONIG00000031074 or LOC100706256 or LOC109199076 or LOC100691066 or ENSONIG00000038453 or ENSONIG00000039449 or LOC102075843 or aadac or cel.2.
- NADP+ + retinol → H+ + NADPH + retinal in the cytosol. HMR_6630 (EC 1.1.1.300), encoded by dhrs3b or LOC100711195 or dhrs9 or LOC100692598 or rdh10a or si:dkey-73n8.3 or zgc:109982 or rdh12.
- 13-cis-retinal ⇌ retinal in the cytosol. HMR 6672, no gene assigned. PMID 9647871.
- APE + H+ + H2O ⇌ PE-LD pool + retinal in the cytosol. HMR_6690, no gene assigned.
- A2PE-H2 + H2O ⇌ APE + H+ + retinal in the cytosol. HMR_6691, no gene assigned.
- 9-cis-retinal ⇌ retinal in the cytosol. HMR_8702, no gene assigned.
- NAD+ + retinol → H+ + NADH + retinal in the cytosol. HMR_6631 (EC 1.1.1.1, 1.1.1.105), encoded by adhfe1 or LOC100706008 or LOC100706426 or rdh5 or ENSONIG00000019487.
- NADPH + O2 + retinol → 4-oxoretinol + H+ + H2O + NADP+ in the cytosol. HMR_6634 (EC 1.14.-.-), encoded by cyp26a1.
- PC-LD pool + retinol → 1-lysolecithin pool + retinyl-ester in the cytosol. HMR_6635 (EC 2.3.1.135, 2.3.1.75), encoded by dgat1a or LOC100691118 or lrata or ENSONIG00000010410 or dgat2 or LOC100700053.
- H2O + retinyl-ester → 11-cis-retinol + H+ + fatty acid pool in the cytosol. HMR_6637 (EC 3.1.1.64), encoded by LOC100694376 or rpe65a.
- 11-cis-retinol + palmitoyl-CoA ⇌ 11-cis-retinyl-palmitate + CoA in the cytosol. HMR_6671 (EC 2.3.1.75, 2.3.1.76, 2.3.1.135), encoded by dgat1a or LOC100691118 or lrata or dgat2.
- 11-cis-retinal + H+ + NADPH ⇌ 11-cis-retinol + NADP+ in the cytosol. HMR_8709 (EC 1.1.1.105), encoded by ENSONIG00000001575 or LOC100706426 or rdh5 or zgc:101858 or LOC100693385 or rlbp1b or ENSONIG00000027956 or LOC100701151.
- 11-cis-retinol ⇌ retinol in the cytosol. HMR_8711, no gene assigned.
- retinol → anhydroretinol + H2O in the cytosol. HMR_6640 (EC 4.2.1.-), encoded by ENSONIG00000031687. PMID 9581846.
- H+ + NADPH + O2 + retinol → 4-hydroxyvitamin A1 + H2O + NADP+ in the cytosol. HMR_6641 (EC 1.14.-.-), encoded by cyp26b1. PMID 9581846.
- retinol → 9-cis-retinol in the cytosol. HMR_6643, encoded by ENSONIG00000010410 or LOC100700053.
- retinol → 13-cis-retinol in the cytosol. HMR_6645, encoded by ENSONIG00000010410 or LOC100700053.
- 13-cis-retinal + H+ + NADH ⇌ 13-cis-retinol + NAD+ in the cytosol. HMR_8710 (EC 1.1.1.315), encoded by rdh5.
- 9-cis-retinoate + NADPH + O2 → 4-oxo-9-cis-retinoate + H+ + H2O + NADP+ in the cytosol. HMR_6664 (EC 1.14.-.-), encoded by cyp26b1. PMID 12091498, 10823918.
- 4-oxo-9-cis-retinoate + UDP-glucuronate ⇌ 4-oxo-9-cis-retinoyl-beta-glucuronide + UDP in the cytosol. HMR_6668 (EC 2.4.1.17), encoded by LOC100534482 or ENSONIG00000004624 or ENSONIG00000010731 or ENSONIG00000010735 or ENSONIG00000015663 or ENSONIG00000020570 or LOC100707235 or LOC100699344 or ENSONIG00000021087 or LOC109196241 or ENSONIG00000027491 or ENSONIG00000027852 or LOC100708034 or ENSONIG00000029855 or ENSONIG00000030092 or LOC100708305 or ENSONIG00000033191 or LOC102077549 or LOC112841630 or ENSONIG00000034086 or LOC112841656 or LOC109204527 or ENSONIG00000037642 or ENSONIG00000037955 or ENSONIG00000038341 or ENSONIG00000038601 or ENSONIG00000040042 or LOC109204569 or LOC102077353 or ENSONIG00000040648 or ENSONIG00000042403 or LOC106098479. PMID 8295481.
- 4-oxo-9-cis-retinoate + H+ + NADPH ⇌ 9-cis-4-oxo-13,14-dihydro-retinoate + NADP+ in the cytosol. HMR_6670 (EC 1.1.1.-), encoded by LOC100694320 or LOC100706008 or zgc:65997 or ENSONIG00000001575 or sdr42e1 or cbr4 or hsd11b2 or zgc:158868 or LOC100710599 or LOC100703009 or LOC100706426 or htatip2 or hsd17b14 or hsd3b7 or zgc:110366 or zgc:101858 or zgc:56622 or mdh1b or akr1a1a or rdh10a or bdh2 or rdh14a or sdr42e2 or ENSONIG00000019487 or LOC100695449 or hsd17b8 or zgc:113054 or rdh14b or LOC100689745 or zgc:101765 or wwox or dhrs4. PMID 12117568.
- 9-cis-retinoate + UDP-glucuronate → 9-cis-retinoyl-beta-D-glucuronide + UDP in the cytosol. HMR_6666 (EC 2.4.1.17), encoded by LOC100534482 or ENSONIG00000004624 or ENSONIG00000010731 or ENSONIG00000010735 or ENSONIG00000015663 or ENSONIG00000020570 or LOC100707235 or LOC100699344 or ENSONIG00000021087 or LOC109196241 or ENSONIG00000027491 or ENSONIG00000027852 or LOC100708034 or ENSONIG00000029855 or ENSONIG00000030092 or LOC100708305 or ENSONIG00000033191 or LOC102077549 or LOC112841630 or ENSONIG00000034086 or LOC112841656 or LOC109204527 or ENSONIG00000037642 or ENSONIG00000037955 or ENSONIG00000038341 or ENSONIG00000038601 or ENSONIG00000040042 or LOC109204569 or LOC102077353 or ENSONIG00000040648 or ENSONIG00000042403 or LOC106098479. PMID 8295481.
- 13-cis-retinal + H2O + NAD+ ⇌ 13-cis-retinoate + 2 H+ + NADH in the cytosol. HMR_6675 (EC 1.2.1.36), encoded by aldh1a2 or LOC100710237. PMID 10559215, 11007799.
- 13-cis-retinoate + UDP-glucuronate → 13-cis-retinoyl-glucuronide + UDP in the cytosol. HMR_6679 (EC 2.4.1.17), encoded by LOC100534482 or ENSONIG00000004624 or ENSONIG00000010731 or ENSONIG00000010735 or ENSONIG00000015663 or ENSONIG00000020570 or LOC100707235 or LOC100699344 or ENSONIG00000021087 or LOC109196241 or ENSONIG00000027491 or ENSONIG00000027852 or LOC100708034 or ENSONIG00000029855 or ENSONIG00000030092 or LOC100708305 or ENSONIG00000033191 or LOC102077549 or LOC112841630 or ENSONIG00000034086 or LOC112841656 or LOC109204527 or ENSONIG00000037642 or ENSONIG00000037955 or ENSONIG00000038341 or ENSONIG00000038601 or ENSONIG00000040042 or LOC109204569 or LOC102077353 or ENSONIG00000040648 or ENSONIG00000042403 or LOC106098479. PMID 10702251.
- 13-cis-retinoate + H+ + NADPH + O2 → 4-oxo-13-cis-retinoate + H2O + NADP+ in the cytosol. HMR_6681 (EC 1.14.-.-), encoded by cyp26b1. PMID 12091498, 10823918.
- 13-cis-retinoate + H+ + NADPH + O2 → 5,6-epoxy-13-cis-retinoate + H2O + NADP+ in the cytosol. HMR_6683 (EC 1.14.-.-), encoded by cyp26b1. PMID 11221542.
- 5,6-epoxy-13-cis-retinoate + UDP-glucuronate → rac-5,6-epoxy-retinoyl-beta-D-glucuronide + UDP in the cytosol. HMR_6685 (EC 2.4.1.17), encoded by LOC100534482 or ENSONIG00000004624 or ENSONIG00000010731 or ENSONIG00000010735 or ENSONIG00000015663 or ENSONIG00000020570 or LOC100707235 or LOC100699344 or ENSONIG00000021087 or LOC109196241 or ENSONIG00000027491 or ENSONIG00000027852 or LOC100708034 or ENSONIG00000029855 or ENSONIG00000030092 or LOC100708305 or ENSONIG00000033191 or LOC102077549 or LOC112841630 or ENSONIG00000034086 or LOC112841656 or LOC109204527 or ENSONIG00000037642 or ENSONIG00000037955 or ENSONIG00000038341 or ENSONIG00000038601 or ENSONIG00000040042 or LOC109204569 or LOC102077353 or ENSONIG00000040648 or ENSONIG00000042403 or LOC106098479. PMID 10702251.
- 13-cis-retinoate + H+ + NADPH + O2 → 5,8-epoxy-13-cis-retinoate + H2O + NADP+ in the cytosol. HMR_6687 (EC 1.14.-.-), encoded by cyp26b1. PMID 11221542.
- 13-cis-retinal + H2O + NADP+ ⇌ 13-cis-retinoate + 2 H+ + NADPH in the cytosol. HMR_8699, no gene assigned.
- 2 13-cis-retinoate + O2 → 2 13-cis-oxo-retinoate in the cytosol. HMR_8706, no gene assigned.
- 13-cis-retinal + H2O + NAD+ ⇌ 13-cis-retinoate + 2 H+ + NADH in the endoplasmic reticulum. HMR_6676 (EC 1.2.1.36), encoded by aldh1a2 or LOC100710237. PMID 10559215, 11007799.
- 13-cis-retinoate + UDP-glucuronate → 13-cis-retinoyl-beta-D-glucuronide + UDP in the endoplasmic reticulum. HMR_6680 (EC 2.4.1.17), encoded by LOC100534482 or ENSONIG00000004624 or ENSONIG00000010731 or ENSONIG00000010735 or ENSONIG00000015663 or ENSONIG00000020570 or LOC100707235 or LOC100699344 or ENSONIG00000021087 or LOC109196241 or ENSONIG00000027491 or ENSONIG00000027852 or LOC100708034 or ENSONIG00000029855 or ENSONIG00000030092 or LOC100708305 or ENSONIG00000033191 or LOC102077549 or LOC112841630 or ENSONIG00000034086 or LOC112841656 or LOC109204527 or ENSONIG00000037642 or ENSONIG00000037955 or ENSONIG00000038341 or ENSONIG00000038601 or ENSONIG00000040042 or LOC109204569 or LOC102077353 or ENSONIG00000040648 or ENSONIG00000042403 or LOC106098479. PMID 10702251.
- 13-cis-retinoate + H+ + NADPH + O2 → 4-oxo-13-cis-retinoate + H2O + NADP+ in the endoplasmic reticulum. HMR_6682 (EC 1.14.-.-), encoded by cyp26b1. PMID 12091498, 10823918.
- 13-cis-retinoate + H+ + NADPH + O2 → 5,6-epoxy-13-cis-retinoate + H2O + NADP+ in the endoplasmic reticulum. HMR_6684 (EC 1.14.-.-), encoded by cyp26b1. PMID 11221542.
- 5,6-epoxy-13-cis-retinoate + UDP-glucuronate → rac-5,6-epoxy-retinoyl-beta-D-glucuronide + UDP in the endoplasmic reticulum. HMR_6686 (EC 2.4.1.17), encoded by LOC100534482 or ENSONIG00000004624 or ENSONIG00000010731 or ENSONIG00000010735 or ENSONIG00000015663 or ENSONIG00000020570 or LOC100707235 or LOC100699344 or ENSONIG00000021087 or LOC109196241 or ENSONIG00000027491 or ENSONIG00000027852 or LOC100708034 or ENSONIG00000029855 or ENSONIG00000030092 or LOC100708305 or ENSONIG00000033191 or LOC102077549 or LOC112841630 or ENSONIG00000034086 or LOC112841656 or LOC109204527 or ENSONIG00000037642 or ENSONIG00000037955 or ENSONIG00000038341 or ENSONIG00000038601 or ENSONIG00000040042 or LOC109204569 or LOC102077353 or ENSONIG00000040648 or ENSONIG00000042403 or LOC106098479. PMID 10702251.
- 13-cis-retinoate + UDP-glucuronate → 13-cis-retinoyl-glucuronide + UDP in the endoplasmic reticulum. HMR_8717 (EC 2.4.1.17), encoded by LOC100534482 or ENSONIG00000004624 or ENSONIG00000010731 or ENSONIG00000010735 or ENSONIG00000015663 or ENSONIG00000020570 or LOC100707235 or LOC100699344 or ENSONIG00000021087 or LOC109196241 or ENSONIG00000027491 or ENSONIG00000027852 or LOC100708034 or ENSONIG00000029855 or ENSONIG00000030092 or LOC100708305 or ENSONIG00000033191 or LOC102077549 or LOC112841630 or ENSONIG00000034086 or LOC112841656 or LOC109204527 or ENSONIG00000037642 or ENSONIG00000037955 or ENSONIG00000038341 or ENSONIG00000038601 or ENSONIG00000040042 or LOC109204569 or LOC102077353 or ENSONIG00000040648 or ENSONIG00000042403 or LOC106098479.
- 13-cis-retinal + H+ + NADPH + O2 → 4-OH-13-cis-retinal + H2O + NADP+ in the cytosol. HMR_6677 (EC 1.14.-.-), encoded by cyp26a1. PMID 9647871.
- 13-cis-retinal + H+ + NADPH + O2 → 4-OH-13-cis-retinal + H2O + NADP+ in the endoplasmic reticulum. HMR_6678 (EC 1.14.-.-), encoded by cyp26a1. PMID 9647871.
- A2PE-H2 + FAD ⇌ A2PE + FADH2 in the cytosol. HMR_6692, no gene assigned.
- A2PE + H2O ⇌ H+ + N-retinylidene-N-retinylethanolamine + phosphatidate-LD-PE pool in the cytosol. HMR_6693, no gene assigned.
- N-retinylidene-N-retinylethanolamine ⇌ iso-A2E(13-cis) in the cytosol. HMR_6694, no gene assigned. PMID 10852960, 11756445.
- N-retinylidene-N-retinylethanolamine ⇌ iso-A2E(11-cis) in the cytosol. HMR_6695, no gene assigned. PMID 11756445, 10852960.
- N-retinylidene-N-retinylethanolamine ⇌ iso-A2E(9-cis) in the cytosol. HMR_6697, no gene assigned. PMID 10852960, 11756445.
- N-retinylidene-N-retinylethanolamine ⇌ iso-A2E(9,13-di-cis) in the cytosol. HMR_6699, no gene assigned. PMID 11756445, 10852960.
- beta-carotene + O2 → 2 retinal in the cytosol. HMR_8697 (EC 3.1.6.14), encoded by bco1.

Subsystem: Retinol metabolism